A KEGG organism pathway
Organism: Azoarcus olearius BH72 (Prokaryotes > Bacteria > Betaproteobacteria > Azoarcus)
Genes are placed on KEGG's reference pathway by orthology. The organism may not use every step.

Genes:
* rpoB (azo3424): DNA-directed RNA polymerase [K03043; EC 2.7.7.6]
* rpoC (azo3423): DNA-directed RNA polymerase [K03046; EC 2.7.7.6]
* rpoA (azo3391): DNA-directed RNA polymerase [K03040; EC 2.7.7.6]
* rpoZ (azo3952): DNA-directed RNA polymerase [K03060; EC 2.7.7.6]

This pathway is RNA polymerase - Azoarcus olearius BH72.
KEGG pathway azo03020
Class: Genetic Information Processing > Transcription
